5-phospho-alpha-D-ribose 1-diphosphate biosynthesis in Limosilactobacillus equigenerosi DSM 18793 = JCM 14505

Class: Metabolic intermediate biosynthesis. Proteins placed by automatic annotation (unreviewed entries).

Sub-pathway: 5-phospho-alpha-D-ribose 1-diphosphate from D-ribose 5-phosphate (route I)
Step 1 of 1: ribose-phosphate diphosphokinase (EC 2.7.6.1). Genes: prs (FC21_GL001345, A0A0R1UT27), prs (FC21_GL000685, A0A0R1UT84)
  D-ribose 5-phosphate + ATP = 5-phospho-alpha-D-ribose 1-diphosphate + AMP + H(+) [RHEA:15609]

Not placed at a step:
Member: phosphopentomutase (EC 5.4.2.7). Genes: deoB (FC21_GL000320, A0A0R1UT37)
  alpha-D-ribose 1-phosphate = D-ribose 5-phosphate [RHEA:18793]
  2-deoxy-alpha-D-ribose 1-phosphate = 2-deoxy-D-ribose 5-phosphate [RHEA:27658]
